One carbon pool by folate - Candidatus Thioglobus autotrophicus
KEGG pathway tho00670
Organism: Candidatus Thioglobus autotrophicus (Prokaryotes > Bacteria > other Gammaproteobacteria > Thioglobus)
Projected from a reference pathway through KEGG orthologs, so not all of it need apply to this organism.
Class: Metabolism > Metabolism of cofactors and vitamins

[C1-unit interconversion, prokaryotes (module M00140, partly present)]
1) Tetrahydrofolate <=> 5,10-Methylenetetrahydrofolate. 5,10-Methylenetetrahydrofolate + Glycine + H2O <=> Tetrahydrofolate + L-Serine (R00945, EC 2.1.2.1). Catalysed by glycine hydroxymethyltransferase: glyA (SP60_07220).
2) 5,10-Methylenetetrahydrofolate <=> 5,10-Methenyltetrahydrofolate. 5,10-Methylenetetrahydrofolate + NADP+ <=> 5,10-Methenyltetrahydrofolate + NADPH (R01220, EC 1.5.1.5). Catalysed by methylenetetrahydrofolate dehydrogenase (NADP+) / methenyltetrahydrofolate cyclohydrolase: SP60_01710.
3) 5,10-Methenyltetrahydrofolate <=> 10-Formyltetrahydrofolate. 5,10-Methenyltetrahydrofolate + H2O <=> 10-Formyltetrahydrofolate + H+ (R01655, EC 3.5.4.9). Catalysed by methylenetetrahydrofolate dehydrogenase (NADP+) / methenyltetrahydrofolate cyclohydrolase: SP60_01710.
4) 10-Formyltetrahydrofolate <=> Tetrahydrofolate. Reaction R00943. No gene is listed for this step.

[Further reactions]
5-Methyltetrahydrofolate <=> Tetrahydrofolate. 5-Methyltetrahydrofolate + L-Homocysteine <=> Tetrahydrofolate + L-Methionine (R00946, EC 2.1.1.13). Catalysed by 5-methyltetrahydrofolate--homocysteine methyltransferase: SP60_00100.
Tetrahydrofolate <=> 5,10-Methylenetetrahydrofolate. [Protein]-S8-aminomethyldihydrolipoyllysine + Tetrahydrofolate <=> Dihydrolipoylprotein + 5,10-Methylenetetrahydrofolate + Ammonia (R04125, EC 2.1.2.10). Catalysed by glycine cleavage system T protein (aminomethyltransferase): gcvT (SP60_02665).
5,10-Methylenetetrahydrofolate <=> Dihydrofolate. dUMP + 5,10-Methylenetetrahydrofolate <=> Dihydrofolate + dTMP (R02101, EC 2.1.1.45). Catalysed by thymidylate synthase: SP60_07330.
Dihydrofolate <=> Tetrahydrofolate. Tetrahydrofolate + NAD+ <=> Dihydrofolate + NADH + H+ (R00936, EC 1.5.1.3). Catalysed by dihydrofolate reductase: SP60_03585.
Dihydrofolate <=> Tetrahydrofolate. Tetrahydrofolate + NADP+ <=> Dihydrofolate + NADPH + H+ (R00939, EC 1.5.1.3). Catalysed by dihydrofolate reductase: SP60_03585.
5,10-Methylenetetrahydrofolate => 5-Methyltetrahydrofolate. 5-Methyltetrahydrofolate + NAD+ <=> 5,10-Methylenetetrahydrofolate + NADH + H+ (R07168, EC 1.5.1.54). Catalysed by methylenetetrahydrofolate reductase (NADH): SP60_01770.
5,10-Methenyltetrahydrofolate => Folinic acid. Folinic acid <=> 5,10-Methenyltetrahydrofolate + H2O (R02300, EC 2.1.2.10). Catalysed by glycine cleavage system T protein (aminomethyltransferase): gcvT.
Folinic acid => 5,10-Methenyltetrahydrofolate. ATP + Folinic acid + H+ <=> ADP + Orthophosphate + 5,10-Methenyltetrahydrofolate (R02301, EC 6.3.3.2). Catalysed by 5-formyltetrahydrofolate cyclo-ligase: SP60_03180.
5,10-Methenyltetrahydrofolate => Tetrahydrofolate. 5'-Phosphoribosylglycinamide + 5,10-Methenyltetrahydrofolate + H2O <=> 5'-Phosphoribosyl-N-formylglycinamide + Tetrahydrofolate (R04326, EC 2.1.2.2). Catalysed by phosphoribosylglycinamide formyltransferase 1: purN (SP60_05735).
10-Formyltetrahydrofolate => Tetrahydrofolate. 10-Formyltetrahydrofolate + H2O <=> Formate + Tetrahydrofolate (R00944, EC 3.5.1.10). Catalysed by formyltetrahydrofolate deformylase: SP60_06690.
10-Formyltetrahydrofolate => Tetrahydrofolate. L-Methionyl-tRNA + 10-Formyltetrahydrofolate <=> Tetrahydrofolate + N-Formylmethionyl-tRNA (R03940, EC 2.1.2.9). Catalysed by methionyl-tRNA formyltransferase: SP60_06205.
10-Formyltetrahydrofolate <=> Tetrahydrofolate. 10-Formyltetrahydrofolate + 5'-Phosphoribosylglycinamide <=> Tetrahydrofolate + 5'-Phosphoribosyl-N-formylglycinamide (R04325, EC 2.1.2.2). Catalysed by phosphoribosylglycinamide formyltransferase 1: purN.
10-Formyltetrahydrofolate <=> Tetrahydrofolate. 10-Formyltetrahydrofolate + 1-(5'-Phosphoribosyl)-5-amino-4-imidazolecarboxamide <=> Tetrahydrofolate + 1-(5'-Phosphoribosyl)-5-formamido-4-imidazolecarboxamide (R04560, EC 2.1.2.3). Catalysed by phosphoribosylaminoimidazolecarboxamide formyltransferase / IMP cyclohydrolase: purH (SP60_03140).
Folate => Tetrahydrofolate. Tetrahydrofolate + 2 NAD+ <=> Folate + 2 NADH + 2 H+ (R00937, EC 1.5.1.3). Catalysed by dihydrofolate reductase: SP60_03585.
Folate => Tetrahydrofolate. Tetrahydrofolate + 2 NADP+ <=> Folate + 2 NADPH + 2 H+ (R00940, EC 1.5.1.3). Catalysed by dihydrofolate reductase: SP60_03585.
Folate <=> Dihydrofolate. Dihydrofolate + NAD+ <=> Folate + NADH + H+ (R02235, EC 1.5.1.3). Catalysed by dihydrofolate reductase: SP60_03585.
Folate <=> Dihydrofolate. Dihydrofolate + NADP+ <=> Folate + NADPH + H+ (R02236, EC 1.5.1.3). Catalysed by dihydrofolate reductase: SP60_03585.

[Modules complete in this genome]
Glycine cleavage system (M00621)
